One subsystem of EMBL GEMs Xanthomonas campestris pv campestris str ATCC 33913, a genome-scale metabolic model of Xanthomonas campestris pv campestris str ATCC 33913: 23 reactions and 21 genes.
The model file names no subsystems; reactions are grouped by the subsystem or pathway that their identifiers have in BiGG, VMH, KEGG or MetaCyc, so a group may be only a fragment of its pathway.

1. Adenylosuccinate synthase, EC 6.3.4.4
   L-Aspartate + GTP + IMP -> N6-(1,2-Dicarboxyethyl)-AMP + GDP + 2 H+ + Phosphate  (cytosol)
   Genes: NP_636428.1

2. Adenylsuccinate lyase, EC 4.3.2.2
   N6-(1,2-Dicarboxyethyl)-AMP <-> AMP + Fumarate  (cytosol)
   Genes: NP_636864.1

3. Adenylosuccinate lyase, EC 4.3.2.2
   (S)-2-[5-Amino-1-(5-phospho-D-ribosyl)imidazole-4-carboxamido]succinate <-> 5-Amino-1-(5-Phospho-D-ribosyl)imidazole-4-carboxamide + Fumarate  (cytosol)
   Genes: NP_636864.1

4. Phosphoribosylaminoimidazolecarboxamide formyltransferase, EC 2.1.2.3
   10-Formyltetrahydrofolate + 5-Amino-1-(5-Phospho-D-ribosyl)imidazole-4-carboxamide <-> 5-Formamido-1-(5-phospho-D-ribosyl)imidazole-4-carboxamide + 5,6,7,8-Tetrahydrofolate  (cytosol)
   Genes: NP_635890.1

5. IMP cyclohydrolase, EC 3.5.4.10
   H2O + IMP <-> 5-Formamido-1-(5-phospho-D-ribosyl)imidazole-4-carboxamide  (cytosol)
   Genes: NP_635890.1

6. Phosphoribosylglycinamide formyltransferase, EC 2.1.2.2
   10-Formyltetrahydrofolate + N1-(5-Phospho-D-ribosyl)glycinamide <-> N2-Formyl-N1-(5-phospho-D-ribosyl)glycinamide + H+ + 5,6,7,8-Tetrahydrofolate  (cytosol)
   Genes: NP_638139.1

7. Phosphoribosylformylglycinamidine synthase, EC 6.3.5.3
   ATP + N2-Formyl-N1-(5-phospho-D-ribosyl)glycinamide + L-Glutamine + H2O -> ADP + 2-(Formamido)-N1-(5-phospho-D-ribosyl)acetamidine + L-Glutamate + H+ + Phosphate  (cytosol)
   Genes: NP_636048.1

8. Phosphoribosylaminoimidazole synthase, EC 6.3.3.1
   ATP + 2-(Formamido)-N1-(5-phospho-D-ribosyl)acetamidine -> ADP + 5-amino-1-(5-phospho-D-ribosyl)imidazole + 2 H+ + Phosphate  (cytosol)
   Genes: NP_638137.2

9. Aspartate carbamoyltransferase, EC 2.1.3.2
   L-Aspartate + Carbamoyl phosphate -> N-Carbamoyl-L-aspartate + H+ + Phosphate  (cytosol)
   Genes: NP_638094.1

10. Dihydroorotase, EC 3.5.2.3
   (S)-Dihydroorotate + H2O <-> N-Carbamoyl-L-aspartate + H+  (cytosol)
   Genes: NP_637612.1 or NP_638717.1

11. CTP synthase (glutamine), EC 6.3.4.2
   ATP + L-Glutamine + H2O + UTP -> ADP + CTP + L-Glutamate + 2 H+ + Phosphate  (cytosol)
   Genes: NP_637067.2

12. Dihydoorotic acid dehydrogenase (quinone8)
   (S)-Dihydroorotate + Ubiquinone-8 -> Orotate + Ubiquinol-8  (cytosol)
   Genes: NP_637154.1

13. Orotate phosphoribosyltransferase, EC 2.4.2.10
   Orotidine 5'-phosphate + Diphosphate <-> Orotate + 5-Phospho-alpha-D-ribose 1-diphosphate  (cytosol)
   Genes: NP_639187.1

14. Glutamine phosphoribosyldiphosphate amidotransferase, EC 2.4.2.14
   L-Glutamine + H2O + 5-Phospho-alpha-D-ribose 1-diphosphate -> L-Glutamate + Diphosphate + 5-Phospho-beta-D-ribosylamine  (cytosol)
   Genes: NP_636339.1

15. Phosphoribosylglycinamide synthase, EC 6.3.4.13
   ATP + Glycine + 5-Phospho-beta-D-ribosylamine <-> ADP + N1-(5-Phospho-D-ribosyl)glycinamide + H+ + Phosphate  (cytosol)
   Genes: NP_635889.1

16. GAR transformylase-T, EC 2.1.2.-
   ATP + Formate + N1-(5-Phospho-D-ribosyl)glycinamide -> ADP + N2-Formyl-N1-(5-phospho-D-ribosyl)glycinamide + H+ + Phosphate  (cytosol)
   Genes: NP_636512.1

17. Dihydroorotic acid (menaquinone-8)
   (S)-Dihydroorotate + Menaquinone 8 -> Menaquinol 8 + Orotate  (cytosol)
   Genes: NP_637154.1

18. Dihydoorotic acid dehydrogenase  irreversible, EC 1.3.99.11
   (S)-Dihydroorotate + O2 -> Hydrogen peroxide + Orotate  (cytosol)
   Genes: NP_637154.1

19. IMP dehydrogenase, EC 1.1.1.205
   H2O + IMP + NAD+ -> H+ + NADH + Xanthosine 5'-phosphate  (cytosol)
   Genes: NP_637540.1 or NP_638210.1

20. GMP synthase, EC 6.3.5.2
   ATP + Ammonium + Xanthosine 5'-phosphate -> AMP + GMP + 2 H+ + Diphosphate  (cytosol)
   Genes: NP_639428.1

21. GMP synthase, EC 6.3.5.2
   ATP + L-Glutamine + H2O + Xanthosine 5'-phosphate -> AMP + L-Glutamate + GMP + 2 H+ + Diphosphate  (cytosol)
   Genes: NP_637539.1 or NP_639428.1

22. Orotidine-5'-phosphate decarboxylase, EC 4.1.1.23
   H+ + Orotidine 5'-phosphate -> CO2 + UMP  (cytosol)
   Genes: NP_639473.1

23. Phosphoribosylaminoimidazolesuccinocarboxamide synthase, EC 6.3.2.6
   5-amino-1-(5-phospho-D-ribosyl)imidazole-4-carboxylate + L-Aspartate + ATP -> (S)-2-[5-Amino-1-(5-phospho-D-ribosyl)imidazole-4-carboxamido]succinate + ADP + H+ + Phosphate  (cytosol)
   Genes: NP_635847.1

Genes: NP_636864.1, NP_636428.1, NP_635890.1, NP_638094.1, NP_637067.2, NP_637154.1, NP_637612.1, NP_638717.1, NP_638139.1, NP_636512.1, NP_636339.1, NP_639428.1, NP_637539.1, NP_637540.1, NP_638210.1, NP_639473.1, NP_639187.1, NP_635889.1, NP_638137.2, NP_635847.1, NP_636048.1

Subsystem: Purine and Pyrimidine Biosynthesis